One subsystem of EMBL GEMs Acetitomaculum ruminis DSM 5522, a genome-scale metabolic model of Acetitomaculum ruminis DSM 5522: 6 reactions and 2 genes.
The model file names no subsystems; reactions are grouped by the subsystem or pathway that their identifiers have in BiGG, VMH, KEGG or MetaCyc, so a group may be only a fragment of its pathway.

1. Arabinose reductase, EC 1.1.1.2, 1.1.1.21
   L-Arabinose + H+ + NADPH <-> NADP+ + L Arabinitol  (cytosol)
   Genes: WP_092873524.1

2. Beta glucosidase  cellobiose, EC 3.2.1.21, 3.2.1.74
   H2O + Cellobiose -> 2 D-Glucose  (extracellular space)
   Genes: WP_092873907.1

3. Beta glucosidase  methyl alpha D glucoside, EC 3.2.1.21
   H2O + Alpha Methyl D glucoside -> D-Glucose + Methanol  (extracellular space)
   Genes: WP_092873907.1

4. Beta glucosidase, EC 3.2.1.21
   H2O + Beta Methylglucoside -> D-Glucose + Methanol  (extracellular space)
   Genes: WP_092873907.1

5. Methyl cis aconitase
   2-Methylcitrate <-> Methylisocitrate  (cytosol)

6. Salicin 6 phosphate glucohydrolase, EC 3.2.1.86
   H2O + Salicin 6-phosphate -> D-Glucose 6-phosphate + 2 Hydroxymethyl phenol  (cytosol)
   Genes: WP_092873907.1

Subsystem: Carbohydrates and related molecules